Organism: Capsicum annuum
Source: MapMan bin assignment (PLAZA 5.0)

Sensor (5):
CAN.G1187.9, CAN.G128.108, CAN.G637.30, CAN.G714.12, CAN.G959.41

Sensor (74):
CAN.G10.14 CAN.G1024.6 CAN.G1041.20 CAN.G1055.1 CAN.G1061.42 CAN.G1061.44 CAN.G1067.4 CAN.G1067.5 CAN.G1103.11 CAN.G112.21 CAN.G1129.52 CAN.G1131.20 CAN.G1187.9 CAN.G120.7 CAN.G1201.1 CAN.G1237.31 CAN.G128.108 CAN.G1358.7 CAN.G143.60 CAN.G1463.22 CAN.G1464.7 CAN.G152.23 CAN.G1635.3 CAN.G165.18 CAN.G1656.15
CAN.G1656.3 CAN.G1800.4 CAN.G186.67 CAN.G1904.3 CAN.G199.11 CAN.G2.18 CAN.G206.162 CAN.G231.19 CAN.G234.3 CAN.G283.11 CAN.G311.65 CAN.G337.133 CAN.G388.1 CAN.G388.48 CAN.G39.21 CAN.G404.58 CAN.G423.28 CAN.G46.48 CAN.G473.85 CAN.G492.57 CAN.G523.35 CAN.G542.1 CAN.G551.79 CAN.G575.95 CAN.G587.5
CAN.G637.30 CAN.G638.86 CAN.G641.13 CAN.G641.36 CAN.G65.168 CAN.G660.4 CAN.G672.12 CAN.G7.22 CAN.G714.12 CAN.G726.27 CAN.G74.2 CAN.G74.3 CAN.G742.19 CAN.G742.23 CAN.G742.5 CAN.G742.9 CAN.G749.2 CAN.G751.3 CAN.G781.2 CAN.G792.71 CAN.G874.35 CAN.G887.2 CAN.G959.41 CAN.G999.29

SnRK2-interacting sensor activities (4):
CAN.G129.51, CAN.G404.64, CAN.G134.100, CAN.G588.16

Sensor and kinase (31):
CAN.G1055.1, CAN.G1274.4, CAN.G143.60, CAN.G1464.7, CAN.G158.40, CAN.G1645.4, CAN.G1735.4, CAN.G186.67, CAN.G199.11, CAN.G2.18, CAN.G234.3, CAN.G283.11, CAN.G311.65, CAN.G337.133, CAN.G388.48, CAN.G39.21, CAN.G404.58, CAN.G542.1, CAN.G575.95, CAN.G64.11, CAN.G641.13, CAN.G65.178, CAN.G674.20, CAN.G674.34, CAN.G674.37,
CAN.G71.21, CAN.G792.71, CAN.G887.2, CAN.G911.25, CAN.G959.49, CAN.G999.29

Sensor and kinase (1):
CAN.G134.45

CBL-CIPK sensor and kinase complex (38):
CAN.G1095.32, CAN.G1286.9, CAN.G1345.2, CAN.G1399.2, CAN.G1424.5, CAN.G1490.2, CAN.G181.6, CAN.G181.66, CAN.G181.7, CAN.G195.42, CAN.G203.44, CAN.G22.39, CAN.G224.1, CAN.G224.2, CAN.G305.37, CAN.G379.1, CAN.G390.9, CAN.G411.90, CAN.G411.92, CAN.G419.12, CAN.G422.16, CAN.G492.49, CAN.G551.36, CAN.G551.85, CAN.G565.4,
CAN.G572.20, CAN.G623.36, CAN.G638.80, CAN.G6715.1, CAN.G723.22, CAN.G738.8, CAN.G749.31, CAN.G785.13, CAN.G792.36, CAN.G8.8, CAN.G845.23, CAN.G96.2, CAN.G968.2

MapMan bin: Multi-process regulation > calcium-dependent signalling
Identifier: 27.7
Parent bin: Multi-process regulation
Child terms with annotated genes: Multi-process regulation > calcium-dependent signalling > calcium sensor (CaM) (5); Multi-process regulation > calcium-dependent signalling > calcium sensor (CML) (74); Multi-process regulation > calcium-dependent signalling > SnRK2-interacting calcium sensor activities (4); Multi-process regulation > calcium-dependent signalling > calcium sensor and kinase (CPK) (31); Multi-process regulation > calcium-dependent signalling > calcium sensor and kinase (CCaMK) (1); Multi-process regulation > calcium-dependent signalling > CBL-CIPK calcium sensor and kinase complex (38)
